Organism: Trichuris muris. Proteins placed by automatic annotation (unreviewed entries).

Member. Genes: A0A5S6QA17
  N-(9Z-octadecenoyl)-sphing-4-enine + UDP-alpha-D-xylose = beta-D-xylosyl-(1<->1')-N-(9Z-octadecenoyl)-sphing-4-enine + UDP + H(+) [RHEA:70247]
  UDP-alpha-D-xylose + an N-acylsphing-4-enine = a beta-D-xylosyl-(1<->1')-N-acylsphing-4-enine + UDP + H(+) [RHEA:70243]
Other members. Genes: A0A5S6PZJ9, A0A5S6QM27, A0A5S6QMH9

Pathway: sphingolipid metabolism (lipid metabolism) in Trichuris muris.
